L-valine biosynthesis in Rickettsia rickettsii str. Iowa

Class: Amino-acid biosynthesis. Proteins placed by automatic annotation (unreviewed entries).

Sub-pathway: L-valine from pyruvate
Step 4 of 4: branched-chain-amino-acid transaminase (EC 2.6.1.42). Genes: ilvE (RrIowa_0708, B0BXJ0)
  L-valine + 2-oxoglutarate = 3-methyl-2-oxobutanoate + L-glutamate [RHEA:24813]
  L-isoleucine + 2-oxoglutarate = (S)-3-methyl-2-oxopentanoate + L-glutamate [RHEA:24801]
  L-leucine + 2-oxoglutarate = 4-methyl-2-oxopentanoate + L-glutamate [RHEA:18321]
